Hopanoid biosynthesis in Thalassoglobus polymorphus

Class: Secondary metabolite biosynthesis. Proteins placed by automatic annotation (unreviewed entries).

Other members. Genes: Mal48_14370 (A0A517QKN3), sqhC (Mal48_30440, A0A517QQ76), shc (Mal48_49250, A0A517QVP9)
